Organism: Dethiobacter alkaliphilus AHT 1. Proteins placed by automatic annotation (unreviewed entries).

Member: D-alanine--D-alanine ligase (EC 6.3.2.4). Genes: ddl (DealDRAFT_2164, C0GI55)
  2 D-alanine + ATP = D-alanyl-D-alanine + ADP + phosphate + H(+) [RHEA:11224]
Member: UDP-N-acetylmuramate dehydrogenase (EC 1.3.1.98). Genes: murB (DealDRAFT_1236, C0GFH7), murB (DealDRAFT_1345, C0GFT6)
  UDP-N-acetyl-alpha-D-muramate + NADP(+) = UDP-N-acetyl-3-O-(1-carboxyvinyl)-alpha-D-glucosamine + NADPH + H(+) [RHEA:12248]
Member: glutamate racemase (EC 5.1.1.3). Genes: murI (DealDRAFT_1841, C0GH82)
  L-glutamate = D-glutamate [RHEA:12813]
Member: UDP-N-acetylmuramoyl-L-alanine--D-glutamate ligase (EC 6.3.2.9). Genes: murD (DealDRAFT_1348, C0GFT9)
  UDP-N-acetyl-alpha-D-muramoyl-L-alanine + D-glutamate + ATP = UDP-N-acetyl-alpha-D-muramoyl-L-alanyl-D-glutamate + ADP + phosphate + H(+) [RHEA:16429]
Member: UDP-N-acetylglucosamine 1-carboxyvinyltransferase (EC 2.5.1.7). Genes: murA (DealDRAFT_1344, C0GFT5), murA (DealDRAFT_1667, C0GGV3), murA (DealDRAFT_2215, C0GIA6)
  phosphoenolpyruvate + UDP-N-acetyl-alpha-D-glucosamine = UDP-N-acetyl-3-O-(1-carboxyvinyl)-alpha-D-glucosamine + phosphate [RHEA:18681]
Member: UDP-N-acetylmuramate--L-alanine ligase (EC 6.3.2.8). Genes: murC (DealDRAFT_0310, C0GCV1)
  UDP-N-acetyl-alpha-D-muramate + L-alanine + ATP = UDP-N-acetyl-alpha-D-muramoyl-L-alanine + ADP + phosphate + H(+) [RHEA:23372]
Member: UDP-N-acetylmuramoyl-L-alanyl-D-glutamate--2,6-diaminopimelate ligase (EC 6.3.2.13). Genes: murE (DealDRAFT_1351, C0GFU2)
  UDP-N-acetyl-alpha-D-muramoyl-L-alanyl-D-glutamate + meso-2,6-diaminopimelate + ATP = UDP-N-acetyl-alpha-D-muramoyl-L-alanyl-gamma-D-glutamyl-meso-2,6-diaminopimelate + ADP + phosphate + H(+) [RHEA:23676]
Member: peptidoglycan glycosyltransferase (EC 2.4.99.28). Genes: rodA (DealDRAFT_1016, C0GEV7), DealDRAFT_1723 (C0GGH0), DealDRAFT_2675 (C0GJL6)
  [GlcNAc-(1->4)-Mur2Ac(oyl-L-Ala-gamma-D-Glu-L-Lys-D-Ala-D-Ala)](n)-di-trans,octa-cis-undecaprenyl diphosphate + beta-D-GlcNAc-(1->4)-Mur2Ac(oyl-L-Ala-gamma-D-Glu-L-Lys-D-Ala-D-Ala)-di-trans,octa-cis-undecaprenyl diphosphate = [GlcNAc-(1->4)-Mur2Ac(oyl-L-Ala-gamma-D-Glu-L-Lys-D-Ala-D-Ala)](n+1)-di-trans,octa-cis-undecaprenyl diphosphate + di-trans,octa-cis-undecaprenyl diphosphate + H(+) [RHEA:23708]
Member: UDP-N-acetylmuramoyl-tripeptide--D-alanyl-D-alanine ligase (EC 6.3.2.10). Genes: murF (DealDRAFT_1350, C0GFU1)
  D-alanyl-D-alanine + UDP-N-acetyl-alpha-D-muramoyl-L-alanyl-gamma-D-glutamyl-meso-2,6-diaminopimelate + ATP = UDP-N-acetyl-alpha-D-muramoyl-L-alanyl-gamma-D-glutamyl-meso-2,6-diaminopimeloyl-D-alanyl-D-alanine + ADP + phosphate + H(+) [RHEA:28374]
Member: phospho-N-acetylmuramoyl-pentapeptide-transferase (EC 2.7.8.13). Genes: mraY (DealDRAFT_1349, C0GFU0)
  UDP-N-acetyl-alpha-D-muramoyl-L-alanyl-gamma-D-glutamyl-meso-2,6-diaminopimeloyl-D-alanyl-D-alanine + di-trans,octa-cis-undecaprenyl phosphate = di-trans,octa-cis-undecaprenyl diphospho-N-acetyl-alpha-D-muramoyl-L-alanyl-D-glutamyl-meso-2,6-diaminopimeloyl-D-alanyl-D-alanine + UMP [RHEA:28386]
Member: undecaprenyldiphospho-muramoylpentapeptide beta-N-acetylglucosaminyltransferase (EC 2.4.1.227). Genes: murG (DealDRAFT_1346, C0GFT7)
  di-trans,octa-cis-undecaprenyl diphospho-N-acetyl-alpha-D-muramoyl-L-alanyl-D-glutamyl-meso-2,6-diaminopimeloyl-D-alanyl-D-alanine + UDP-N-acetyl-alpha-D-glucosamine = di-trans,octa-cis-undecaprenyl diphospho-[N-acetyl-alpha-D-glucosaminyl-(1->4)]-N-acetyl-alpha-D-muramoyl-L-alanyl-D-glutamyl-meso-2,6-diaminopimeloyl-D-alanyl-D-alanine + UDP + H(+) [RHEA:31227]
Other members. Genes: DealDRAFT_0695 (C0GDY6), DealDRAFT_0709 (C0GE00), murJ (DealDRAFT_1566, C0GGK2), DealDRAFT_2485 (C0GJ26), DealDRAFT_2578 (C0GJB9), DealDRAFT_3132 (C0GKX3)

Pathway: peptidoglycan biosynthesis (cell wall biogenesis) in Dethiobacter alkaliphilus AHT 1.
